AMP biosynthesis via de novo pathway in Flavobacterium urumqiense

Class: Purine metabolism. Proteins placed by automatic annotation (unreviewed entries).

Sub-pathway: AMP from IMP
Step 1 of 2: adenylosuccinate synthase (EC 6.3.4.4). Genes: purA (SAMN04488130_105202, A0A1H5X5Q5)
  IMP + L-aspartate + GTP = N(6)-(1,2-dicarboxyethyl)-AMP + GDP + phosphate + 2 H(+) [RHEA:15753]
Step 2 of 2: adenylosuccinate lyase (EC 4.3.2.2). Genes: SAMN04488130_106135 (A0A1H5XP20)
  (2S)-2-[5-amino-1-(5-phospho-beta-D-ribosyl)imidazole-4-carboxamido]succinate = 5-amino-1-(5-phospho-beta-D-ribosyl)imidazole-4-carboxamide + fumarate [RHEA:23920]
  N(6)-(1,2-dicarboxyethyl)-AMP = fumarate + AMP [RHEA:16853]
